# RNA degradation - Bythopirellula goksoeyrii
KEGG pathway bgok03018
Organism: Bythopirellula goksoeyrii (Prokaryotes > Bacteria > Planctomycetota > Bythopirellula)
Derived from the reference map by orthology, which does not show that the pathway is active here.
Class: Genetic Information Processing > Folding, sorting and degradation

## Genes
  rne (Pr1d_05600): Ribonuclease E [K08300; EC 3.1.26.12]
  eno (Pr1d_02480): Enolase [K01689; EC 4.2.1.11]
  pnp (Pr1d_40830): Polyribonucleotide nucleotidyltransferase [K00962; EC 2.7.7.8]
  rhlE (Pr1d_22500): ATP-dependent RNA helicase RhlE [K11927; EC 5.6.2.7]
  rnr (Pr1d_44430): Ribonuclease R [K12573; EC 3.1.13.1]
  cshA (Pr1d_08600): DEAD-box ATP-dependent RNA helicase CshA [K05592; EC 5.6.2.7]
  recQ_1 (Pr1d_16470): ATP-dependent DNA helicase RecQ [K03654; EC 5.6.2.4]
  recQ_2 (Pr1d_37890): ATP-dependent DNA helicase RecQ [K03654; EC 5.6.2.4]
  Pr1d_29850: hypothetical protein [K03628]
  Pr1d_39920: hypothetical protein [K03628]
  rny (Pr1d_23230): Ribonuclease Y [K18682; EC 3.1.-.-]
  pfp_2 (Pr1d_52460): Pyrophosphate--fructose 6-phosphate 1-phosphotransferase [K00850; EC 2.7.1.11]
  dnaK (Pr1d_20880): Chaperone protein DnaK [K04043]
  groL_1 (Pr1d_07280): 60 kDa chaperonin [K04077; EC 5.6.1.7]
  groL_2 (Pr1d_13370): 60 kDa chaperonin [K04077; EC 5.6.1.7]
  groL (Pr1d_13390): 60 kDa chaperonin [K04077; EC 5.6.1.7]
  ppk (Pr1d_15830): Polyphosphate kinase [K00937; EC 2.7.4.1]
  Pr1d_24700: tRNA nucleotidyltransferase/poly(A) polymerase [K00970; EC 2.7.7.19]
